Pathway: Citrate cycle (TCA cycle) - Nitrosotalea devaniterrae
KEGG pathway ndv00020
Organism: Nitrosotalea devaniterrae (Prokaryotes > Archaea > Nitrososphaerota > Nitrosotalea)
The steps and any description are KEGG's general ones. This genome's genes are matched to them by orthology.
Class: Metabolism > Carbohydrate metabolism

The citrate cycle (TCA cycle, Krebs cycle) is an important aerobic pathway for the final steps of the oxidation of carbohydrates and fatty acids. The cycle starts with acetyl-CoA, the activated form of acetate, derived from glycolysis and pyruvate oxidation for carbohydrates and from beta oxidation of fatty acids. The two-carbon acetyl group in acetyl-CoA is transferred to the four-carbon compound of oxaloacetate to form the six-carbon compound of citrate. In a series of reactions two carbons in citrate are oxidized to CO2 and the reaction pathway supplies NADH for use in the oxidative phosphorylation and other metabolic processes. The pathway also supplies important precursor metabolites including 2-oxoglutarate. At the end of the cycle the remaining four-carbon part is transformed back to oxaloacetate. According to the genome sequence data, many organisms seem to lack genes for the full cycle, but contain genes for specific segments.

[Citrate cycle, first carbon oxidation, oxaloacetate => 2-oxoglutarate (module M00010, complete in this genome)]
1. Oxaloacetate + Acetyl-CoA <=> Citrate. Citrate + CoA <=> Acetyl-CoA + H2O + Oxaloacetate (R00351, EC 2.3.3.1, 2.3.3.5). Catalysed by citrate synthase: gltA (NDEV_0894).
2. Citrate <=> Isocitrate. Citrate <=> cis-Aconitate + H2O (R01325, EC 4.2.1.3). Catalysed by aconitate hydratase: aco (NDEV_1748). Then: Isocitrate <=> cis-Aconitate + H2O (R01900, EC 4.2.1.3). Catalysed by aconitate hydratase: aco. Alternatively: Citrate <=> Isocitrate (R01324, EC 4.2.1.3). Catalysed by aconitate hydratase: aco.
3. Isocitrate <=> 2-Oxoglutarate. Isocitrate + NAD+ <=> 2-Oxoglutarate + CO2 + NADH + H+ (R00709, EC 1.1.1.41). Catalysed by isocitrate dehydrogenase (NAD+): icd (NDEV_1658).

[Citrate cycle (TCA cycle, Krebs cycle) (module M00009, partly present)]
1. Acetyl-CoA + Oxaloacetate <=> Citrate. Reaction R00351 (gltA), as in step 1 of module M00010.
2. Citrate <=> Isocitrate. Reaction R01325 (aco), as in step 2 of module M00010. Then: Reaction R01900 (aco), as in step 2 of module M00010. Alternatively: Reaction R01324 (aco), as in step 2 of module M00010.
3. Isocitrate <=> 2-Oxoglutarate. Reaction R00709 (icd), as in step 3 of module M00010.
4. 2-Oxoglutarate + Enzyme N6-(lipoyl)lysine => [Dihydrolipoyllysine-residue succinyltransferase] S-succinyldihydrolipoyllysine. Reaction R00621 then R03316 or R01700. No gene is listed for this step.
5. [Dihydrolipoyllysine-residue succinyltransferase] S-succinyldihydrolipoyllysine <=> Succinyl-CoA + Enzyme N6-(dihydrolipoyl)lysine. Reaction R02570. No gene is listed for this step.
6. Enzyme N6-(dihydrolipoyl)lysine <=> Enzyme N6-(lipoyl)lysine. Reaction R07618. No gene is listed for this step.
Alternative to steps 4-5: 2-Oxoglutarate <=> Succinyl-CoA. 2 Reduced ferredoxin + Succinyl-CoA + CO2 + 2 H+ <=> 2 Oxidized ferredoxin + 2-Oxoglutarate + CoA (R01197, EC 1.2.7.11, 1.2.7.3). Catalysed by 2-oxoglutarate/2-oxoacid ferredoxin oxidoreductase subunit alpha: korA (NDEV_0366); 2-oxoglutarate/2-oxoacid ferredoxin oxidoreductase subunit beta: korB (NDEV_0367).
7. Succinyl-CoA <=> Succinate. ATP + Succinate + CoA <=> ADP + Orthophosphate + Succinyl-CoA (R00405, EC 6.2.1.5). Catalysed by succinyl-CoA synthetase alpha subunit: sucD (NDEV_0829); succinyl-CoA synthetase beta subunit: sucC (NDEV_0830).
8. Succinate <=> Fumarate. Quinone + Succinate <=> Hydroquinone + Fumarate (R02164, EC 1.3.5.1). Catalysed by succinate dehydrogenase flavoprotein subunit: sdhA (NDEV_1847); succinate dehydrogenase iron-sulfur subunit: sdhB (NDEV_1844); succinate dehydrogenase cytochrome b subunit: sdhC (NDEV_1846); succinate dehydrogenase membrane anchor subunit: sdhD (NDEV_1845).
9. Fumarate <=> (S)-Malate. Reaction R01082. No gene is listed for this step.
10. (S)-Malate <=> Oxaloacetate. (S)-Malate + NAD+ <=> Oxaloacetate + NADH + H+ (R00342, EC 1.1.1.37). Catalysed by malate dehydrogenase: mdh (NDEV_0298).

[Further reactions]
Pyruvate <=> Acetyl-CoA. 2 Reduced ferredoxin + Acetyl-CoA + CO2 + 2 H+ <=> 2 Oxidized ferredoxin + Pyruvate + CoA (R01196, EC 1.2.7.11). Catalysed by 2-oxoglutarate/2-oxoacid ferredoxin oxidoreductase subunit alpha: korA; 2-oxoglutarate/2-oxoacid ferredoxin oxidoreductase subunit beta: korB.
Oxaloacetate => Phosphoenolpyruvate. ATP + Oxaloacetate <=> ADP + Phosphoenolpyruvate + CO2 (R00341, EC 4.1.1.49). Catalysed by phosphoenolpyruvate carboxykinase (ATP): pckA (NDEV_0339).

[Compounds on the reference map, across all species]
Pyruvate; Acetyl-CoA; 2-Oxoglutarate; Oxaloacetate; Succinate; Thiamin diphosphate; Phosphoenolpyruvate; Succinyl-CoA; Fumarate; (S)-Malate; Citrate; Isocitrate; cis-Aconitate; 2-(alpha-Hydroxyethyl)thiamine diphosphate; Oxalosuccinate; 3-Carboxy-1-hydroxypropyl-ThPP; Enzyme N6-(lipoyl)lysine; Enzyme N6-(dihydrolipoyl)lysine; [Dihydrolipoyllysine-residue succinyltransferase] S-succinyldihydrolipoyllysine; [Dihydrolipoyllysine-residue acetyltransferase] S-acetyldihydrolipoyllysine

[Modules complete in this genome]
Citrate cycle, first carbon oxidation, oxaloacetate => 2-oxoglutarate (M00010)
Gluconeogenesis, oxaloacetate => fructose-6P (M00003)

[Related pathways]
Glycolysis / Gluconeogenesis; Fatty acid biosynthesis; Fatty acid degradation; Oxidative phosphorylation; Arginine biosynthesis; Alanine, aspartate and glutamate metabolism; Valine, leucine and isoleucine degradation; Tyrosine metabolism; D-Amino acid metabolism; Glyoxylate and dicarboxylate metabolism
